GMP biosynthesis via salvage pathway in Marinomonas alcarazii

Class: Purine metabolism. Proteins placed by automatic annotation (unreviewed entries).

Sub-pathway: GMP from guanine
Step 1 of 1: hypoxanthine phosphoribosyltransferase (EC 2.4.2.8); xanthine phosphoribosyltransferase (EC 2.4.2.22). Genes: gpt (DFP75_1173, A0A318UQU0)
  GMP + diphosphate = guanine + 5-phospho-alpha-D-ribose 1-diphosphate [RHEA:25424]
  IMP + diphosphate = hypoxanthine + 5-phospho-alpha-D-ribose 1-diphosphate [RHEA:17973]
  XMP + diphosphate = xanthine + 5-phospho-alpha-D-ribose 1-diphosphate [RHEA:10800]

Not placed at a step:
Member: inosine kinase (EC 2.7.1.73). Genes: gsk (DFP75_101109, A0A318VCI8)
  guanosine + ATP = GMP + ADP + H(+) [RHEA:27710]
  inosine + ATP = IMP + ADP + H(+) [RHEA:21140]
